Organism: Psychrosphaera saromensis. Proteins placed by automatic annotation (unreviewed entries).

Sub-pathway: CO(2) and NH(3) from urea (urease route)
Step 1 of 1: urease (EC 3.5.1.5). Genes: ureB (BTO11_01815, A0A2S7URA5), ureC (BTO11_01820, A0A2S7URE9), ureA (BTO11_01810, A0A2S7URY1)
  urea + 2 H2O + H(+) = hydrogencarbonate + 2 NH4(+) [RHEA:20557]

Pathway: urea degradation (nitrogen metabolism) in Psychrosphaera saromensis.
